Pathway: Glutathione metabolism - Faecalibacterium wellingii
KEGG pathway fah00480
Organism: Faecalibacterium wellingii (Prokaryotes > Bacteria > Clostridia > Faecalibacterium)
Projected from a reference pathway through KEGG orthologs, so not all of it need apply to this organism.
Only part of this genome's gene assignments is listed here.
Class: Metabolism > Metabolism of other amino acids

## Reactions
* Putrescine => Spermidine. S-Adenosylmethioninamine + Putrescine <=> 5'-Methylthioadenosine + Spermidine (R01920, EC 2.5.1.16). Catalysed by spermidine synthase: speE (MTP37_12895).
* Cadaverine => Aminopropylcadaverine. S-Adenosylmethioninamine + Cadaverine <=> 5'-Methylthioadenosine + Aminopropylcadaverine (R08359, EC 2.5.1.16). Catalysed by spermidine synthase: speE.
